Organism: Hwanghaeella grinnelliae. Proteins placed by automatic annotation (unreviewed entries).

Sub-pathway: pyridoxine 5'-phosphate from D-erythrose 4-phosphate
Step 5 of 5: pyridoxine 5'-phosphate synthase (EC 2.6.99.2). Genes: pdxJ (EOI86_01680, A0A3S2ZAC7)
  3-amino-2-oxopropyl phosphate + 1-deoxy-D-xylulose 5-phosphate = pyridoxine 5'-phosphate + phosphate + 2 H2O + H(+) [RHEA:15265]

Pathway: pyridoxine 5'-phosphate biosynthesis (cofactor biosynthesis) in Hwanghaeella grinnelliae.
